UMP biosynthesis via de novo pathway in Streptomyces zhaozhouensis

Class: Pyrimidine metabolism. Proteins placed by automatic annotation (unreviewed entries).

Sub-pathway: (S)-dihydroorotate from bicarbonate
Step 1 of 3: carbamoyl-phosphate synthase (glutamine-hydrolyzing) (EC 6.3.5.5); glutaminase (EC 3.5.1.2). Genes: carA (SAMN06297387_10350, A0A286DRH8)
  hydrogencarbonate + L-glutamine + 2 ATP + H2O = carbamoyl phosphate + L-glutamate + 2 ADP + phosphate + 2 H(+) [RHEA:18633]
  L-glutamine + H2O = L-glutamate + NH4(+) [RHEA:15889]
Step 1 of 3: carbamoyl-phosphate synthase (glutamine-hydrolyzing) (EC 6.3.5.5); carbamoyl-phosphate synthase (ammonia) (EC 6.3.4.16). Genes: carB (SAMN06297387_10349, A0A286DRD9)
  hydrogencarbonate + L-glutamine + 2 ATP + H2O = carbamoyl phosphate + L-glutamate + 2 ADP + phosphate + 2 H(+) [RHEA:18633]
  hydrogencarbonate + NH4(+) + 2 ATP = carbamoyl phosphate + 2 ADP + phosphate + 2 H(+) [RHEA:18029]
Step 2 of 3: aspartate carbamoyltransferase (EC 2.1.3.2). Genes: pyrB (SAMN06297387_10353, A0A286DRF7)
  carbamoyl phosphate + L-aspartate = N-carbamoyl-L-aspartate + phosphate + H(+) [RHEA:20013]
Step 3 of 3: dihydroorotase (EC 3.5.2.3). Genes: pyrC (SAMN06297387_10352, A0A286DRL1)
  (S)-dihydroorotate + H2O = N-carbamoyl-L-aspartate + H(+) [RHEA:24296]

Sub-pathway: orotate from (S)-dihydroorotate (quinone route)
Step 1 of 1: dihydroorotate dehydrogenase (quinone) (EC 1.3.5.2). Genes: pyrD (SAMN06297387_10348, A0A286DRE8)
  (S)-dihydroorotate + a quinone = orotate + a quinol [RHEA:30187]

Sub-pathway: UMP from orotate
Step 1 of 2: orotate phosphoribosyltransferase (EC 2.4.2.10). Genes: pyrE (SAMN06297387_10664, A0A286DV11)
  orotidine 5'-phosphate + diphosphate = orotate + 5-phospho-alpha-D-ribose 1-diphosphate [RHEA:10380]
Step 2 of 2: orotidine-5'-phosphate decarboxylase (EC 4.1.1.23). Genes: pyrF (SAMN06297387_10347, A0A286DRK1)
  orotidine 5'-phosphate + H(+) = UMP + CO2 [RHEA:11596]
